TRNA-queuosine biosynthesis in Azospirillum lipoferum

Class: tRNA modification. Proteins placed by automatic annotation (unreviewed entries).

Member: preQ1 synthase (EC 1.7.1.13). Genes: queF (FZ942_04455, A0A5A9GVE1)
  7-aminomethyl-7-carbaguanine + 2 NADP(+) = 7-cyano-7-carbaguanine + 2 NADPH + 3 H(+) [RHEA:13409]
Member: tRNA-guanosine(34) preQ1 transglycosylase (EC 2.4.2.29). Genes: tgt (FZ942_04460, A0A5A9GV11)
  7-aminomethyl-7-carbaguanine + guanosine(34) in tRNA = 7-aminomethyl-7-carbaguanosine(34) in tRNA + guanine [RHEA:24104]
Member: S-adenosylmethionine:tRNA ribosyltransferase-isomerase (EC 2.4.99.17). Genes: queA (FZ942_04465, A0A5A9GX10)
  7-aminomethyl-7-carbaguanosine(34) in tRNA + S-adenosyl-L-methionine = epoxyqueuosine(34) in tRNA + adenine + L-methionine + 2 H(+) [RHEA:32155]
Member: epoxyqueuosine reductase (EC 1.17.99.6). Genes: queG (FZ942_04450, A0A5A9GXY2)
  epoxyqueuosine(34) in tRNA + AH2 = queuosine(34) in tRNA + A + H2O [RHEA:32159]
